Organism: Allium sativum
Source: MapMan bin assignment (PLAZA 5.0)

Electron supply (17):
Asa1G02294, Asa1G02298, Asa1G04547, Asa2G00400, Asa3G00069, Asa4G01777, Asa4G02596, Asa4G03370, Asa4G04587, Asa5G05280, Asa6G00751, Asa6G06828, Asa7G02222, Asa7G02856, Asa7G02928, Asa7G04515, Asa8G04413

Delta-9 stearoyl-ACP desaturase (15):
Asa2G06855, Asa3G04666, Asa4G02417, Asa4G02418, Asa5G00467, Asa5G00469, Asa6G04267, Asa6G04272, Asa6G05610, Asa6G06101, Asa6G06102, Asa6G06103, Asa7G01704, Asa7G04831, Asa8G03859

Delta-12/delta-15 desaturase (13):
Asa7G06306, Asa6G04037, Asa2G05570, Asa6G05087, Asa4G06371, Asa6G01164, Asa7G00822, Asa3G04733, Asa2G00121, Asa5G04836, Asa1G03141, Asa4G00595, Asa0G02407

Trans-delta-3-hexadecenoic phosphatidylglycerol desaturase (1):
Asa1G00069

MapMan bin: Lipid metabolism > fatty acid biosynthesis > fatty acid desaturation
Identifier: 5.1.7
Parent bin: Lipid metabolism > fatty acid biosynthesis
Child terms with annotated genes: Lipid metabolism > fatty acid biosynthesis > fatty acid desaturation > electron supply (17); Lipid metabolism > fatty acid biosynthesis > fatty acid desaturation > delta-9 stearoyl-ACP desaturase (15); Lipid metabolism > fatty acid biosynthesis > fatty acid desaturation > delta-12/delta-15 fatty acid desaturase (FAD2/3/6-8) (13); Lipid metabolism > fatty acid biosynthesis > fatty acid desaturation > trans-delta-3-hexadecenoic acid phosphatidylglycerol desaturase (FAD4) (1)
